Vitamin B6 Metabolism in Aspergillus oryzae
Subsystem of pAo (panAsp-GEM), a genome-scale metabolic model of Aspergillus oryzae. It holds 10 reactions and 4 genes.

1. Pyridoxal 5-phosphate synthase (r1728), EC 4.-.-.-
   D-ribulose 5-phosphate + D-glyceraldehyde 3-phosphate => pyridoxal 5'-phosphate + phosphate  (cytoplasm)
   Genes: cluster_13209

2. Pyridoxal kinase (r1733), EC 2.7.1.35
   ATP + pyridoxine => ADP + pyridoxine 5'-phosphate  (cytoplasm)
   Genes: cluster_11510

3. Pyridoxamine phosphate oxidase (r1734), EC 1.4.3.5
   oxygen + pyridoxine 5'-phosphate => hydrogen peroxide + pyridoxal 5'-phosphate  (cytoplasm)
   Genes: cluster_15257 or cluster_648

4. Pyridoxamine phosphate oxidase (r1736), EC 1.4.3.5
   oxygen + pyridoxine => hydrogen peroxide + pyridoxal  (cytoplasm)
   Genes: cluster_648

5. Pyridoxal kinase (r1730), EC 2.7.1.35
   ATP + pyridoxal => ADP + pyridoxal 5'-phosphate  (cytoplasm)
   Genes: cluster_11510

6. Pyridoxamine phosphate oxidase (r1738), EC 1.4.3.5
   H2O + oxygen + pyridoxamine <=> hydrogen peroxide + NH3 + pyridoxal  (cytoplasm)
   Genes: cluster_648

7. Pyridoxamine phosphate oxidase (r1739), EC 1.4.3.5
   H2O + NH3 + pyridoxal <=> hydrogen peroxide + pyridoxamine  (cytoplasm)
   Genes: cluster_15257

8. Pyridoxal kinase (r1729), EC 2.7.1.35
   ATP + pyridoxamine => ADP + pyridoxamine 5'-phosphate  (cytoplasm)
   Genes: cluster_11510

9. Pyridoxamine phosphate oxidase (r1731), EC 1.4.3.5
   H2O + oxygen + pyridoxamine 5'-phosphate => hydrogen peroxide + NH3 + pyridoxal 5'-phosphate  (cytoplasm)
   Genes: cluster_15257 or cluster_648

10. Pyridoxamine phosphate oxidase (r1737), EC 1.4.3.5
   hydrogen peroxide + pyridoxine => 2 H2O + pyridoxal  (cytoplasm)
   Genes: cluster_15257

Genes: cluster_13209, cluster_11510, cluster_15257, cluster_648